A KEGG organism pathway
Organism: Sturnus vulgaris (common starling) (Eukaryotes > Animals > Birds > Passeriformes)
Derived from the reference map by orthology, which does not show that the pathway is active here.

## Genes
- CDK7 (106856222): cyclin-dependent kinase 7 isoform X1 [K02202; EC 2.7.11.22, 2.7.11.23]
- TBPL2 (106850247): TATA box-binding protein-like protein 2 [K03120]
- TBPL1 (106851913): TATA box-binding protein-like protein 1 isoform X1 [K03120]
- TBP (106852665): TATA-box-binding protein [K03120]
- GTF2A1 (106849313): transcription initiation factor TFIIA large subunit [K03122]
- GTF2A1L (106853927): transcription initiation factor TFIIA large subunit [K03122]
- GTF2A2 (106851799): transcription initiation factor TFIIA small subunit [K03123]
- GTF2B (106857724): transcription initiation factor TFIIB [K03124]
- TAF1 (106853693): transcription initiation factor TFIID subunit 1 isoform X1 [K03125; EC 2.3.1.48, 2.7.11.1]
- TAF12 (106864022): transcription initiation factor TFIID subunit 12 [K03126]
- TAF13 (106854602): transcription initiation factor TFIID subunit 13 [K03127]
- TAF2 (106849486): transcription initiation factor TFIID subunit 2 [K03128]
- TAF4 (106851713): transcription initiation factor TFIID subunit 4 [K03129]
- TAF4B (106851937): transcription initiation factor TFIID subunit 4 [K03129]
- TAF5L (106852537): transcription initiation factor TFIID subunit 5 [K03130]
- TAF5 (106857614): transcription initiation factor TFIID subunit 5 [K03130]
- TAF6L (106864153): transcription initiation factor TFIID subunit 6 [K03131]
- TAF7L (106853768): transcription initiation factor TFIID subunit 7 [K03132]
- TAF10 (106861746): transcription initiation factor TFIID subunit 10 [K03134]
- TAF11 (106851032): transcription initiation factor TFIID subunit 11 [K03135]
- 106851455: transcription initiation factor TFIIE subunit alpha [K03136]
- GTF2E1 (106860832): transcription initiation factor TFIIE subunit alpha [K03136]
- GTF2E2 (106858336): transcription initiation factor TFIIE subunit beta [K03137]
- GTF2F1 (106863014): transcription initiation factor TFIIF subunit alpha [K03138]
- GTF2F2 (106865366): transcription initiation factor TFIIF subunit beta [K03139; EC 5.6.2.-]
- GTF2H1 (106853225): general transcription factor IIH subunit 1 [K03141]
- 106859674: general transcription factor IIH subunit 2 [K03142]
- GTF2H3 (106852419): general transcription factor IIH subunit 3 isoform X1 [K03143]
- CCNH (106863284): cyclin-H isoform X1 [K06634]
- MNAT1 (106850219): CDK-activating kinase assembly factor MAT1 [K10842]
- ERCC3 (106861392): TFIIH basal transcription factor complex helicase XPB subunit [K10843; EC 5.6.2.4]
- GTF2H5 (106863329): general transcription factor IIH subunit 5 [K10845]
- TAF9B (106859114): transcription initiation factor TFIID subunit 9 [K14535]
- TAF8 (106851068): transcription initiation factor TFIID subunit 8 [K14649]
- TAF3 (106858212): transcription initiation factor TFIID subunit 3 [K14650]
- TAF15 (106853372): transcription initiation factor TFIID subunit 15 [K14651]

Name of this pathway: Basal transcription factors - Sturnus vulgaris (common starling)
KEGG pathway svg03022
Class: Genetic Information Processing > Transcription
